Purine nucleoside salvage in Aspergillus arachidicola

Class: Purine metabolism. Proteins placed by automatic annotation (unreviewed entries).

Other members. Genes: AARAC_009312 (A0A2G7FLB1)
